MapMan bin: Solute transport > primary active transport > ABC superfamily > ABC1 family > subfamily ABCB transporter
Species: Triticum aestivum
Database: MapMan bin assignment (PLAZA 5.0)
Identifier: 24.1.3.1.1
Parent bin: Solute transport > primary active transport > ABC superfamily > ABC1 family

Genes assigned to this bin (99):
- LOC123171111 (ABC transporter B family member 19)
- LOC123061801 (ABC transporter B family member 4)
- LOC123085486 (ABC transporter B family member 6)
- LOC123180349 (ABC transporter B family member 21)
- LOC542790 (ABC transporter B family member 4)
- LOC123071904 (ABC transporter B family member 26, chloroplastic)
- LOC123043187 (ABC transporter B family member 25, mitochondrial)
- LOC123061797 (ABC transporter B family member 4)
- LOC123068988 (ABC transporter B family member 11)
- LOC123128053 (ABC transporter B family member 2)
- LOC123190482 (ABC transporter B family member 21)
- LOC123063012 (ABC transporter B family member 26, chloroplastic)
- LOC123078890 (ABC transporter B family member 4)
- LOC123165510 (ABC transporter B family member 28)
- LOC123080222 (ABC transporter B family member 26, chloroplastic)
- LOC123186868 (ABC transporter B family member 4)
- LOC123065813 (ABC transporter B family member 5)
- LOC123053241 (ABC transporter B family member 29, chloroplastic)
- LOC123051079 (ABC transporter B family member 25, mitochondrial)
- LOC123058483 (ABC transporter B family member 4-like)
- LOC123085773 (ABC transporter B family member 25, mitochondrial)
- LOC123136510 (ABC transporter B family member 10)
- LOC123144002 (ABC transporter B family member 19)
- LOC123116989 (ABC transporter B family member 25)
- LOC123097862 (ABC transporter B family member 6)
- LOC123071468 (ABC transporter B family member 4)
- LOC123143369 (ABC transporter B family member 5)
- LOC123148233 (ABC transporter B family member 28)
- LOC123045408 (ABC transporter B family member 29, chloroplastic)
- LOC123105061 (ABC transporter B family member 25)
- LOC123157967 (ABC transporter B family member 1)
- TraesCS2A03G0021200
- LOC123182874 (ABC transporter B family member 5)
- LOC123125563 (ABC transporter B family member 25-like)
- LOC123062645 (ABC transporter B family member 4)
- LOC123054975 (ABC transporter B family member 19)
- LOC123065559 (ABC transporter B family member 4-like)
- LOC123154289 (ABC transporter B family member 1)
- LOC123157969 (ABC transporter B family member 2-like)
- LOC123133819 (ABC transporter B family member 4-like)
- LOC123062023 (putative ABC transporter B family member 8)
- LOC123048160 (ABC transporter B family member 4)
- LOC123078898 (ABC transporter B family member 4-like)
- LOC123127207 (putative multidrug resistance protein)
- TraesCS7A03G0748800
- LOC123039876 (ABC transporter B family member 11)
- LOC123190826 (ABC transporter B family member 19)
- LOC123092231 (ABC transporter B family member 25, mitochondrial)
- LOC123098677 (ABC transporter B family member 19)
- LOC123168880 (ABC transporter B family member 1)
- LOC123041547 (putative multidrug resistance protein)
- LOC123078897 (ABC transporter B family member 4)
- TraesCS6B03G0366500
- LOC123164432 (putative multidrug resistance protein)
- LOC123113360 (ABC transporter B family member 25)
- LOC123089276 (ABC transporter B family member 19-like)
- LOC123061790 (ABC transporter B family member 4)
- LOC123048161 (ABC transporter B family member 4)
- LOC123063740 (ABC transporter B family member 20)
- LOC123084701 (ABC transporter B family member 19)
- LOC123053525 (ABC transporter B family member 19)
- LOC123061800 (ABC transporter B family member 4)
- LOC123070476 (ABC transporter B family member 4)
- LOC123108292 (ABC transporter B family member 5)
- LOC123045653 (ABC transporter B family member 19)
- LOC123039877 (ABC transporter B family member 4-like)
- LOC123081050 (ABC transporter B family member 20)
- LOC123070475 (ABC transporter B family member 4)
- LOC123145147 (ABC transporter B family member 10)
- LOC123049525 (putative multidrug resistance protein)
- LOC123157259 (ABC transporter B family member 28)
- LOC123147382 (ABC transporter B family member 19-like)
- LOC123105060 (ABC transporter B family member 25)
- TraesCS3B03G1517100
- LOC123097569 (ABC transporter B family member 25, mitochondrial)
- LOC123171109 (ABC transporter B family member 14)
- LOC123087852 (putative multidrug resistance protein)
- TraesCS2A03G0736200
- LOC123079804 (ABC transporter B family member 4)
- LOC123092558 (ABC transporter B family member 6)
- LOC101290581 (ABC transporter B family member 4)
- LOC123070727 (putative ABC transporter B family member 8)
- LOC123060448 (ABC transporter B family member 11)
- LOC123122871 (ABC transporter B family member 25)
- LOC123187007 (ABC transporter B family member 25, mitochondrial)
- LOC123070472 (ABC transporter B family member 4-like)
- LOC123185628 (ABC transporter B family member 15-like)
- LOC123137835 (ABC transporter B family member 2)
- LOC123144291 (putative multidrug resistance protein)
- TraesCS7B03G0576400
- LOC123047168 (ABC transporter B family member 19)
- LOC123110864 (ABC transporter B family member 21)
- LOC123184170 (ABC transporter B family member 4-like)
- LOC123143792 (ABC transporter B family member 4-like)
- LOC123043078 (ABC transporter B family member 4)
- LOC123189417 (ABC transporter B family member 19)
- LOC123079134 (putative ABC transporter B family member 8)
- LOC123078900 (ABC transporter B family member 4)
- LOC123136805 (putative multidrug resistance protein)
